Organism: Rubripirellula amarantea. Proteins placed by automatic annotation (unreviewed entries).

Sub-pathway: N(2)-acetyl-L-ornithine from L-glutamate
Step 1 of 4: amino-acid N-acetyltransferase (EC 2.3.1.1); glutamate N-acetyltransferase (EC 2.3.1.35). Genes: argJ (Pla22_23890, A0A5C5WVJ7)
  L-glutamate + acetyl-CoA = N-acetyl-L-glutamate + CoA + H(+) [RHEA:24292]
  N(2)-acetyl-L-ornithine + L-glutamate = N-acetyl-L-glutamate + L-ornithine [RHEA:15349]
Step 2 of 4: acetylglutamate kinase (EC 2.7.2.8). Genes: argB (Pla22_46770, A0A5C5WFP9)
  N-acetyl-L-glutamate + ATP = N-acetyl-L-glutamyl 5-phosphate + ADP [RHEA:14629]
Step 3 of 4: N-acetyl-gamma-glutamyl-phosphate reductase (EC 1.2.1.38). Genes: argC (Pla22_02350, A0A5C5WR74)
  N-acetyl-L-glutamate 5-semialdehyde + phosphate + NADP(+) = N-acetyl-L-glutamyl 5-phosphate + NADPH + H(+) [RHEA:21588]

Sub-pathway: carbamoyl phosphate from bicarbonate
Step 1 of 1: carbamoyl-phosphate synthase (glutamine-hydrolyzing) (EC 6.3.5.5). Genes: carA (Pla22_21200, A0A5C5WWW3)
  hydrogencarbonate + L-glutamine + 2 ATP + H2O = carbamoyl phosphate + L-glutamate + 2 ADP + phosphate + 2 H(+) [RHEA:18633]
  L-glutamine + H2O = L-glutamate + NH4(+) [RHEA:15889]
Step 1 of 1: carbamoyl-phosphate synthase (glutamine-hydrolyzing) (EC 6.3.5.5); carbamoyl-phosphate synthase (ammonia) (EC 6.3.4.16). Genes: carB (Pla22_15170, A0A5C5WV39)
  hydrogencarbonate + L-glutamine + 2 ATP + H2O = carbamoyl phosphate + L-glutamate + 2 ADP + phosphate + 2 H(+) [RHEA:18633]
  hydrogencarbonate + NH4(+) + 2 ATP = carbamoyl phosphate + 2 ADP + phosphate + 2 H(+) [RHEA:18029]

Sub-pathway: L-arginine from L-ornithine and carbamoyl phosphate
Step 2 of 3: argininosuccinate synthase (EC 6.3.4.5). Genes: argG (Pla22_07450, A0A5C5WRG4)
  L-citrulline + L-aspartate + ATP = 2-(N(omega)-L-arginino)succinate + AMP + diphosphate + H(+) [RHEA:10932]
Step 3 of 3: argininosuccinate lyase (EC 4.3.2.1). Genes: argH (Pla22_15810, A0A5C5WTF2)
  2-(N(omega)-L-arginino)succinate = fumarate + L-arginine [RHEA:24020]

Pathway: L-arginine biosynthesis (amino-acid biosynthesis) in Rubripirellula amarantea.
